# Riboflavin metabolism - Dactylosporangium vinaceum NRRL B-16297
KEGG pathway dvc00740
Organism: Dactylosporangium vinaceum NRRL B-16297 (Prokaryotes > Bacteria > Actinomycetota > Dactylosporangium)
The steps and any description are KEGG's general ones. This genome's genes are matched to them by orthology.
Class: Metabolism > Metabolism of cofactors and vitamins

Riboflavin biosynthesis, plants and bacteria, GTP => riboflavin/FMN/FAD (module M00125, partly present):
1. GTP => 2,5-Diamino-6-(5-phospho-D-ribosylamino)pyrimidin-4(3H)-one. GTP + 4 H2O <=> Formate + 2,5-Diamino-6-(5-phospho-D-ribosylamino)pyrimidin-4(3H)-one + 2 Orthophosphate (R00425, EC 3.5.4.25). Catalysed by GTP cyclohydrolase II: Dvina_41370; 3,4-dihydroxy 2-butanone 4-phosphate synthase / GTP cyclohydrolase II: Dvina_41980.
2. 2,5-Diamino-6-(5-phospho-D-ribosylamino)pyrimidin-4(3H)-one => 5-Amino-6-(5'-phosphoribosylamino)uracil. 2,5-Diamino-6-(5-phospho-D-ribosylamino)pyrimidin-4(3H)-one + H2O <=> 5-Amino-6-(5'-phosphoribosylamino)uracil + Ammonia (R03459, EC 3.5.4.26). Catalysed by diaminohydroxyphosphoribosylaminopyrimidine deaminase / 5-amino-6-(5-phosphoribosylamino)uracil reductase: ribD (Dvina_41990).
3. 5-Amino-6-(5'-phosphoribosylamino)uracil => 5-Amino-6-(5'-phospho-D-ribitylamino)uracil. 5-Amino-6-(5'-phospho-D-ribitylamino)uracil + NADP+ <=> 5-Amino-6-(5'-phosphoribosylamino)uracil + NADPH + H+ (R03458, EC 1.1.1.193). Catalysed by diaminohydroxyphosphoribosylaminopyrimidine deaminase / 5-amino-6-(5-phosphoribosylamino)uracil reductase: ribD.
4. 5-Amino-6-(5'-phospho-D-ribitylamino)uracil => 5-Amino-6-(1-D-ribitylamino)uracil. Reaction R07280. No gene is listed for this step.
5. New starting compound: D-Ribulose 5-phosphate => L-3,4-Dihydroxybutan-2-one 4-phosphate. D-Ribulose 5-phosphate <=> L-3,4-Dihydroxybutan-2-one 4-phosphate + Formate (R07281, EC 4.1.99.12). Catalysed by 3,4-dihydroxy 2-butanone 4-phosphate synthase / GTP cyclohydrolase II: Dvina_41980.
6. 5-Amino-6-(1-D-ribitylamino)uracil + L-3,4-Dihydroxybutan-2-one 4-phosphate => 6,7-Dimethyl-8-(D-ribityl)lumazine. 5-Amino-6-(1-D-ribitylamino)uracil + L-3,4-Dihydroxybutan-2-one 4-phosphate <=> 6,7-Dimethyl-8-(D-ribityl)lumazine + 2 H2O + Orthophosphate (R04457, EC 2.5.1.78). Catalysed by 6,7-dimethyl-8-ribityllumazine synthase: Dvina_41975.
7. 6,7-Dimethyl-8-(D-ribityl)lumazine => Riboflavin. 2 6,7-Dimethyl-8-(D-ribityl)lumazine <=> Riboflavin + 5-Amino-6-(1-D-ribitylamino)uracil (R00066, EC 2.5.1.9). Catalysed by riboflavin synthase: Dvina_41985.
8. Riboflavin => FMN. ATP + Riboflavin <=> ADP + FMN (R00549, EC 2.7.1.26). Catalysed by riboflavin kinase / FMN adenylyltransferase: Dvina_08655.
9. FMN => FAD. ATP + FMN <=> Diphosphate + FAD (R00161, EC 2.7.7.2). Catalysed by riboflavin kinase / FMN adenylyltransferase: Dvina_08655.

Further reactions:
  Reduced FMN => Dimethylbenzimidazole. Reduced FMN + Oxygen <=> Dimethylbenzimidazole + D-Erythrose 4-phosphate + H2O (R09083, EC 1.13.11.79). Catalysed by 5,6-dimethylbenzimidazole synthase: bluB (Dvina_22380).
  Dimethylallyl phosphate + Reduced FMN => Prenylated FMNH2. Dimethylallyl phosphate + Reduced FMN <=> Prenylated FMNH2 + Orthophosphate (R11225, EC 2.5.1.129). Catalysed by flavin prenyltransferase: Dvina_00730.
  FMN => Reduced FMN. Reduced FMN + NADP+ <=> FMN + NADPH + H+ (R05706, EC 1.5.1.38). Catalysed by FMN reductase: Dvina_09725, Dvina_39755.
  Dimethylallyl diphosphate => Dimethylallyl phosphate. Dimethylallyl diphosphate + H2O <=> Dimethylallyl phosphate + Orthophosphate (R12896, EC 3.6.1.-). Catalysed by ADP-ribose diphosphatase: Dvina_48310, Dvina_51875.
